Target: Hsd17b10
Organism: Mus musculus (translated from human by orthology)
Identifier: Q99N15

Regulation collected from pathway and interaction resources:
Prkn (E3 ubiquitin-protein ligase parkin) inhibits Hsd17b10 [Lit-BM-17, SIGNOR; PMID 25591737]
Signalling regulators without a cited paper, each activates Hsd17b10: Lyn [Wang]
E2f4 (Transcription factor E2F4) regulates transcription of Hsd17b10 [HTRIdb; PMID 17531812]
Binding partners, no direction known: App [HINT, HPRD, IntAct, Lit-BM-17, SPIKE; PMID 9338779, 10371197, 15087549, 32814053, 16189514]; Trmt10c [HINT, IntAct, SPIKE; PMID 18984158, 29880640, 33961781, 34489609]